Organism: Pedobacter hiemivivus. Proteins placed by automatic annotation (unreviewed entries).

Member: glycine hydroxymethyltransferase (EC 2.1.2.1). Genes: glyA (EZ444_12225, A0A4V5PDH4)
  (6R)-5,10-methylene-5,6,7,8-tetrahydrofolate + glycine + H2O = (6S)-5,6,7,8-tetrahydrofolate + L-serine [RHEA:15481]
Member: methylenetetrahydrofolate reductase (NADH) (EC 1.5.1.54); methylenetetrahydrofolate reductase [NAD(P)H] (EC 1.5.1.20). Genes: metF (EZ444_21045, A0A4R0MRR1)
  (6S)-5-methyl-5,6,7,8-tetrahydrofolate + NAD(+) = (6R)-5,10-methylene-5,6,7,8-tetrahydrofolate + NADH + H(+) [RHEA:19821]
Member: methylenetetrahydrofolate dehydrogenase (NADP(+)) (EC 1.5.1.5); methenyltetrahydrofolate cyclohydrolase (EC 3.5.4.9). Genes: folD (EZ444_18255, A0A4R0N2P3)
  (6R)-5,10-methylene-5,6,7,8-tetrahydrofolate + NADP(+) = (6R)-5,10-methenyltetrahydrofolate + NADPH [RHEA:22812]
  (6R)-5,10-methenyltetrahydrofolate + H2O = (6R)-10-formyltetrahydrofolate + H(+) [RHEA:23700]

Pathway: tetrahydrofolate interconversion (one-carbon metabolism) in Pedobacter hiemivivus.
